Organism: Halopiger xanaduensis SH-6, genome GCF_000217715.1 (Euryarchaeota); 13 of 21 orthologous groups of one pathway present.

- SUI1, Translation initiation factor 1 (eIF-1/SUI1) (COG0023): HALXA_RS04415 (WP_013879116.1, 98 aa)
- Efp, Translation elongation factor P (EF-P)/translation initiation factor 5A (eIF-5A) (COG0231): HALXA_RS07190 (WP_013879658.1, 124 aa)
- InfA, Translation initiation factor IF-1 (COG0361): HALXA_RS02725 (WP_013878773.1, 96 aa), HALXA_RS07605 (WP_083822828.1, 102 aa)
- FusA, Translation elongation factor EF-G, a GTPase (COG0480): HALXA_RS05200 (WP_013879262.1, 728 aa)
- InfB, Translation initiation factor IF-2, a GTPase (COG0532): HALXA_RS14465 (WP_013881125.1, 607 aa)
- SUI2, Translation initiation factor 2, alpha subunit (eIF-2alpha) (COG1093): HALXA_RS15925 (WP_013881420.1, 266 aa)
- GCD2, Translation initiation factor 2B subunit, eIF-2B alpha/beta/delta family (COG1184): HALXA_RS04905 (WP_049895407.1, 346 aa), HALXA_RS12175 (WP_013880673.1, 283 aa), HALXA_RS13395 (WP_013880913.1, 473 aa)
- eRF1, Peptide chain release factor 1 (eRF1) (COG1503): HALXA_RS04820 (WP_013879189.1, 320 aa), HALXA_RS06530 (WP_013879521.1, 421 aa), HALXA_RS07355 (WP_049895237.1, 359 aa)
- GCD7, Translation initiation factor 2, beta subunit (eIF-2beta)/eIF-5 N-terminal domain (COG1601): HALXA_RS07670 (WP_013879755.1, 203 aa)
- TIF6, Translation initiation factor 6 (eIF-6) (COG1976): HALXA_RS03005 (WP_013878826.1, 221 aa)
- EFB1, Translation elongation factor EF-1beta (COG2092): HALXA_RS16685 (WP_013881573.1, 88 aa)
- TEF1, Translation elongation factor EF-1alpha (GTPase) (COG5256): HALXA_RS15400 (WP_013881315.1, 420 aa), HALXA_RS19260 (WP_013875936.1, 423 aa)
- GCD11, Translation initiation factor 2, gamma subunit (eIF-2gamma, GTPase) (COG5257): HALXA_RS13795 (WP_013880992.1, 410 aa)
Not found in this genome: TufA (COG0050), Pth (COG0193), PrfA (COG0216), Tsf (COG0264), InfC (COG0290), PrfB (COG1186), SelB (COG3276), PrfC (COG4108)

Pathway or system: Translation factors.
